MapMan bin: Amino acid metabolism > aspartate group amino acid biosynthesis > aspartate-derived amino acids > methionine > L-homocysteine S-methyltransferase activities > methyl-tetrahydrofolate-dependent methionine synthase
Species: Spirodela polyrhiza
Database: MapMan bin assignment (MapMan store resource 545)
Identifier: 4.2.2.6.2.1
Parent bin: Amino acid metabolism > aspartate group amino acid biosynthesis > aspartate-derived amino acids > methionine > L-homocysteine S-methyltransferase activities

Genes assigned to this bin (4):
spipo3g0086200, spipo24g0029300, spipo2g0004800, spipo24g0029000
